Upstream protein: NF2
Organism: Homo sapiens
Modification: phosphorylation
Evidence: text mining, prediction, high-throughput screens or automatic expansion of pathway diagrams; not curated as such by hand; the effect may be indirect
Protein name: Merlin

Proteins and sites reported downstream:
AMOTL1: Ser262 [REACH, Sparser; PMID 26806348]
CHEK1: Ser345 [REACH; PMID 22869869]
IRF3: Ser173 [REACH]; Ser175 [REACH]
MTOR: Ser2448 [REACH; PMID 31978326]
NF2: Ser13 [REACH; PMID 33495197]; Ser518 [REACH; PMID 19351837]
RB1: Ser811 [REACH; PMID 21490307]
YAP1: Ser127 [REACH, Sparser; PMID 25026211, 25893302, 32878980, 34373568]